A KEGG organism pathway
Organism: Halothece sp. PCC 7418 (Prokaryotes > Bacteria > Cyanobacteriota > Halothece)
Genes are placed on KEGG's reference pathway by orthology. The organism may not use every step.

## Reactions
  Succinate semialdehyde => Succinate. Succinate semialdehyde + NAD+ + H2O <=> Succinate + NADH + H+ (R00713, EC 1.2.1.16). Catalysed by succinate-semialdehyde dehydrogenase / glutarate-semialdehyde dehydrogenase: PCC7418_2705.
  Succinate semialdehyde => Succinate. Succinate semialdehyde + NADP+ + H2O <=> Succinate + NADPH + H+ (R00714, EC 1.2.1.16, 1.2.1.79). Catalysed by succinate-semialdehyde dehydrogenase / glutarate-semialdehyde dehydrogenase: PCC7418_2705.
  L-Glutamate <=> Ammonia + 2-Oxoglutarate. L-Glutamate + NADP+ + H2O <=> 2-Oxoglutarate + Ammonia + NADPH + H+ (R00248, EC 1.4.1.13, 1.4.1.4). Catalysed by glutamate dehydrogenase (NADP+): PCC7418_2229; glutamate synthase (NADPH) small chain: PCC7418_1265.
  L-Glutamine + 2-Oxoglutarate => L-Glutamate. 2 L-Glutamate + NADP+ <=> L-Glutamine + 2-Oxoglutarate + NADPH + H+ (R00114, EC 1.4.1.13). Catalysed by glutamate synthase (NADPH) small chain: PCC7418_1265.
  L-Glutamate => L-Glutamine. ATP + L-Glutamate + Ammonia <=> ADP + Orthophosphate + L-Glutamine (R00253, EC 6.3.1.2). Catalysed by glutamine synthetase: PCC7418_2491, PCC7418_0399.
  L-Glutamine => Ammonia + L-Glutamate. L-Glutamine + H2O <=> L-Glutamate + Ammonia (R00256, EC 3.5.1.2, 6.3.5.5). Catalysed by glutaminase: PCC7418_3387, PCC7418_3032; carbamoyl-phosphate synthase large subunit: PCC7418_0767; carbamoyl-phosphate synthase small subunit: PCC7418_3578; phosphoribosylformylglycinamidine synthase subunit PurQ / glutaminase: PCC7418_3331.
  L-Glutamine => Carbamoyl phosphate. 2 ATP + L-Glutamine + HCO3- + H2O <=> 2 ADP + Orthophosphate + L-Glutamate + Carbamoyl phosphate (R00575, EC 6.3.5.5). Catalysed by carbamoyl-phosphate synthase large subunit: PCC7418_0767; carbamoyl-phosphate synthase small subunit: PCC7418_3578.
  L-Glutamine => D-Glucosamine 6-phosphate. L-Glutamine + D-Fructose 6-phosphate <=> L-Glutamate + D-Glucosamine 6-phosphate (R00768, EC 2.6.1.16). Catalysed by glutamine---fructose-6-phosphate transaminase (isomerizing): PCC7418_1666.
  L-Glutamine => 5-Phosphoribosylamine. 5-Phosphoribosylamine + Diphosphate + L-Glutamate <=> L-Glutamine + 5-Phospho-alpha-D-ribose 1-diphosphate + H2O (R01072, EC 2.4.2.14). Catalysed by amidophosphoribosyltransferase: PCC7418_1752.
  Pyruvate => L-Alanine. L-Alanine + NAD+ + H2O <=> Pyruvate + Ammonia + NADH + H+ (R00396, EC 1.4.1.1). Catalysed by alanine dehydrogenase: PCC7418_1051.
  L-Aspartate <=> Oxaloacetate. L-Aspartate + 2-Oxoglutarate <=> Oxaloacetate + L-Glutamate (R00355, EC 2.6.1.1). Catalysed by aspartate aminotransferase: PCC7418_1739.
  L-Aspartate => Oxaloacetate. L-Aspartate + H2O + Oxygen <=> Oxaloacetate + Ammonia + Hydrogen peroxide (R00357, EC 1.4.3.16). Catalysed by L-aspartate oxidase: PCC7418_1128.
  L-Asparagine => L-Aspartate. L-Asparagine + H2O <=> L-Aspartate + Ammonia (R00485, EC 3.5.1.1). Catalysed by L-asparaginase: PCC7418_1945.
  L-Aspartate => Fumarate. L-Aspartate <=> Fumarate + Ammonia (R00490, EC 4.3.1.1). Catalysed by aspartate ammonia-lyase: PCC7418_2829.
  L-Aspartate <=> L-Asparagine. ATP + L-Aspartate + L-Glutamine + H2O <=> AMP + Diphosphate + L-Asparagine + L-Glutamate (R00578, EC 6.3.5.4). Catalysed by asparagine synthase (glutamine-hydrolysing): PCC7418_0101, PCC7418_0108.
  L-Aspartate => N6-(1,2-Dicarboxyethyl)-AMP. GTP + IMP + L-Aspartate <=> GDP + Orthophosphate + N6-(1,2-Dicarboxyethyl)-AMP (R01135, EC 6.3.4.4). Catalysed by adenylosuccinate synthase: PCC7418_2604.
  N6-(1,2-Dicarboxyethyl)-AMP => Fumarate. N6-(1,2-Dicarboxyethyl)-AMP <=> Fumarate + AMP (R01083, EC 4.3.2.2). Catalysed by adenylosuccinate lyase: PCC7418_2051.
  L-Aspartate => N-Carbamoyl-L-aspartate. Carbamoyl phosphate + L-Aspartate <=> Orthophosphate + N-Carbamoyl-L-aspartate (R01397, EC 2.1.3.2). Catalysed by aspartate carbamoyltransferase catalytic subunit: PCC7418_3385.
  L-Aspartate => N-(L-Arginino)succinate. ATP + L-Citrulline + L-Aspartate <=> AMP + Diphosphate + N-(L-Arginino)succinate (R01954, EC 6.3.4.5). Catalysed by argininosuccinate synthase: PCC7418_2635.
  N-(L-Arginino)succinate => Fumarate. N-(L-Arginino)succinate <=> Fumarate + L-Arginine (R01086, EC 4.3.2.1). Catalysed by argininosuccinate lyase: PCC7418_2699.

## Compounds on the reference map, across all species
Ammonia; Pyruvate; L-Glutamate; 2-Oxoglutarate; Oxaloacetate; L-Alanine; Succinate; L-Aspartate; L-Glutamine; Fumarate; L-Asparagine; Citrate; Carbamoyl phosphate; Succinate semialdehyde; 4-Aminobutanoate; D-Glucosamine 6-phosphate; D-Aspartate; N-Carbamoyl-L-aspartate; 2-Oxoglutaramate; N-Acetyl-L-aspartate; 2-Oxosuccinamate; 5-Phosphoribosylamine; N-(L-Arginino)succinate; N6-(1,2-Dicarboxyethyl)-AMP; (S)-1-Pyrroline-5-carboxylate; N-Acetylaspartylglutamate; beta-Citryl-L-glutamate; N-Acetylaspartylglutamylglutamate

Name of this pathway: Alanine, aspartate and glutamate metabolism - Halothece sp. PCC 7418
KEGG pathway hao00250
Class: Metabolism > Amino acid metabolism

## Related pathways
  Glycolysis / Gluconeogenesis; Citrate cycle (TCA cycle); Arginine biosynthesis; Purine metabolism; Pyrimidine metabolism; Glycine, serine and threonine metabolism; Monobactam biosynthesis; Lysine biosynthesis; Arginine and proline metabolism; Histidine metabolism; beta-Alanine metabolism; Cyanoamino acid metabolism; D-Amino acid metabolism; Glutathione metabolism; Amino sugar and nucleotide sugar metabolism; Pyruvate metabolism; Glyoxylate and dicarboxylate metabolism; Butanoate metabolism; C5-Branched dibasic acid metabolism; Nicotinate and nicotinamide metabolism; Pantothenate and CoA biosynthesis; Porphyrin metabolism; Nitrogen metabolism
